UMP biosynthesis via de novo pathway in Acidaminococcus fermentans DSM 20731

Class: Pyrimidine metabolism. Proteins placed by automatic annotation (unreviewed entries).

Sub-pathway: (S)-dihydroorotate from bicarbonate
Step 1 of 3: carbamoyl-phosphate synthase (glutamine-hydrolyzing) (EC 6.3.5.5); glutaminase (EC 3.5.1.2). Genes: carA (Acfer_1316, D2RKS5)
  hydrogencarbonate + L-glutamine + 2 ATP + H2O = carbamoyl phosphate + L-glutamate + 2 ADP + phosphate + 2 H(+) [RHEA:18633]
  L-glutamine + H2O = L-glutamate + NH4(+) [RHEA:15889]
Step 1 of 3: carbamoyl-phosphate synthase (glutamine-hydrolyzing) (EC 6.3.5.5); carbamoyl-phosphate synthase (ammonia) (EC 6.3.4.16). Genes: carB (Acfer_1315, D2RKS4)
  hydrogencarbonate + L-glutamine + 2 ATP + H2O = carbamoyl phosphate + L-glutamate + 2 ADP + phosphate + 2 H(+) [RHEA:18633]
  hydrogencarbonate + NH4(+) + 2 ATP = carbamoyl phosphate + 2 ADP + phosphate + 2 H(+) [RHEA:18029]
Step 2 of 3: aspartate carbamoyltransferase (EC 2.1.3.2). Genes: pyrB (Acfer_1318, D2RKS7)
  carbamoyl phosphate + L-aspartate = N-carbamoyl-L-aspartate + phosphate + H(+) [RHEA:20013]
Step 3 of 3: dihydroorotase (EC 3.5.2.3). Genes: pyrC (Acfer_1317, D2RKS6)
  (S)-dihydroorotate + H2O = N-carbamoyl-L-aspartate + H(+) [RHEA:24296]

Sub-pathway: UMP from orotate
Step 1 of 2: orotate phosphoribosyltransferase (EC 2.4.2.10). Genes: pyrE (Acfer_1311, D2RKS0)
  orotidine 5'-phosphate + diphosphate = orotate + 5-phospho-alpha-D-ribose 1-diphosphate [RHEA:10380]
Step 2 of 2: orotidine-5'-phosphate decarboxylase (EC 4.1.1.23). Genes: pyrF (Acfer_1312, D2RKS1)
  orotidine 5'-phosphate + H(+) = UMP + CO2 [RHEA:11596]

Not placed at a step:
Member. Genes: pyrD (Acfer_1313, D2RKS2)
  (S)-dihydroorotate + A = orotate + AH2 [RHEA:18073]
Other members. Genes: pyrK (Acfer_1314, D2RKS3)
